Alanine, aspartate and glutamate metabolism in Gardnerella bretellae
Subsystem of 698961.3 (emmamglass/Gardnerella_Pangenome), a genome-scale metabolic model of Gardnerella bretellae. It holds 11 reactions and 17 genes.
The model file names no subsystems; reactions are grouped by the subsystem or pathway that their identifiers have in BiGG, VMH, KEGG or MetaCyc, so a group may be only a fragment of its pathway.
Gene identifiers with a prefix, such as gvh:HMPREF9231_0963, appear to be sequence matches in KEGG and can belong to other species.

reaction | equation | compartment | EC | gene rule | PMID
ARGSS | Citrulline + ATP + L-Aspartate → L-Argininosuccinate + PPi + AMP + 2 H+ | cytosol | 6.3.4.5 | gvh:HMPREF9231_0963 | -
2-(Nomega-L-arginino)succinate arginine-lyase (fumarate-forming) | L-Argininosuccinate ⇌ L-Arginine + Fumarate | cytosol | 4.3.2.1 | cbol:CGC65_22565 or gva:HMPREF0424_0675 | -
Aspartate Racemase | L-Aspartate ⇌ D-Aspartate | cytosol | 5.1.1.13 | gva:HMPREF0424_0465 | -
GLUN | H2O + L-Glutamine → NH3 + L-Glutamate | cytosol | 3.5.1.2, 3.5.1.38, 6.3.5.4 | taa:NMY3_02481 or gva:HMPREF0424_0918 or haxi:HAALTHF_04080n or gva:HMPREF0424_0917 | -
ALT | 2-Oxoglutarate + L-Alanine ⇌ Pyruvate + L-Glutamate | cytosol | 2.6.1.2 | gva:HMPREF0424_1311 or gva:HMPREF0424_0819 | -
Glutamate-Ammonia Ligase | ATP + NH3 + L-Glutamate → ADP + Phosphate + L-Glutamine + H+ | cytosol | 6.3.1.2 | gva:HMPREF0424_1112 or gva:HMPREF0424_1140 | -
Glucosamine--Fructose-6-Phosphate Aminotransferase (Isomerizing) | L-Glutamine + D-fructose-6-phosphate ⇌ L-Glutamate + D-Glucosamine phosphate | cytosol | 2.6.1.16 | gva:HMPREF0424_1065 | -
GOGAT | NADP + 2 L-Glutamate ⇌ NADPH + 2-Oxoglutarate + L-Glutamine + H+ | cytosol | 1.4.1.13 | evi:Echvi_1243 or dms:E8L03_11935 | -
Glutamate Dehydrogenase 2 | H2O + NADP + L-Glutamate ⇌ NADPH + NH3 + 2-Oxoglutarate + H+ | cytosol | 1.4.1.3, 1.4.1.4 | evi:Echvi_1243 or dms:E8L03_11935 | -
2-oxoglutarate-glutamate aminotransferase | 2-Oxoglutarate + L-Aspartate ⇌ L-Glutamate + Oxaloacetate | cytosol | 2.6.1.1 | gva:HMPREF0424_1220 | -
AS | H2O + ATP + L-Aspartate + L-Glutamine → L-Asparagine + PPi + AMP + L-Glutamate + 2 H+ | cytosol | 6.3.5.4 | gva:HMPREF0424_0474 | -